# Viral life cycle - HIV-1 - Pezoporus occidentalis (night parrot)
KEGG pathway pocc03250
Organism: Pezoporus occidentalis (night parrot) (Eukaryotes > Animals > Birds > Psittaciformes)
Genes are placed on KEGG's reference pathway by orthology. The organism may not use every step.
Only part of this genome's gene assignments is listed here.
Class: Genetic Information Processing > Information processing in viruses

[Interactions and regulation (reference wiring, genes placed by orthology)]
* HGS binds TSG101.

[Genes]
* FURIN (134155008): furin [K01349; EC 3.4.21.75]
* 134165273: C-C chemokine receptor type 5 [K04180]
* CXCR4 (134157335): C-X-C chemokine receptor type 4 [K04189]
* EP300 (134169999): E1A/CREB-binding protein [K04498; EC 2.3.1.48]
* CREBBP (134172473): E1A/CREB-binding protein [K04498; EC 2.3.1.48]
* KAT2B (134157813): histone acetyltransferase [K06062; EC 2.3.1.48]
* KAT2A (134168217): histone acetyltransferase [K06062; EC 2.3.1.48]
* PIN1 (134170024): peptidyl-prolyl cis-trans isomerase NIMA-interacting 1 [K09578; EC 5.2.1.8]
* MAP1B (134160472): microtubule-associated protein 1 [K10429]
* MAP1S (134166906): microtubule-associated protein 1 [K10429]
* MAP1A (134176025): microtubule-associated protein 1 [K10429]
* SMARCB1 (134170189): SWI/SNF-related matrix-associated actin-dependent regulator of chromatin subfamily B member 1 [K11648]
* HGS (134167624): hepatocyte growth factor-regulated tyrosine kinase substrate [K12182]
* TSG101 (134168443): ESCRT-I complex subunit TSG101 [K12183]
* XPO1 (134159272): exportin-1 [K14290]
* NUP153 (134163253): nuclear pore complex protein Nup153 [K14296]
* 134155420: interferon-induced GTP-binding protein Mx [K14754]
* SUPT4H1 (134169285): transcription elongation factor SPT4 [K15171]
* SUPT5H (134172818): transcription elongation factor SPT5 [K15172]
* CCNT2 (134157263): cyclin T [K15188]
* CCNT1 (134169786): cyclin T [K15188]
* TNPO3 (134158984): transportin-3 [K15436]
* BICD1 (134162572): protein bicaudal D [K18739]
* BICD2 (134164151): protein bicaudal D [K18739]
* SAMHD1 (134175784): deoxynucleoside triphosphate triphosphohydrolase SAMHD1 [K22544; EC 3.1.5.-]
* MDFIC (134159072): MyoD family inhibitor domain-containing protein [K27688]
